Cellular respiration > oxidative phosphorylation > cytochrome c oxidase complex > core components > component COX5c
Musa acuminata, MapMan bin assignment (PLAZA 5.0)

Identifier: 2.4.5.1.5
Parent bin: Cellular respiration > oxidative phosphorylation > cytochrome c oxidase complex > core components

Genes assigned to this bin (4):
Ma11_g14550, Ma08_g10370, Ma11_g19110, Ma11_g04840
